A KEGG organism pathway
Organism: Cereibacter sphaeroides KD131 (Prokaryotes > Bacteria > Alphaproteobacteria > Cereibacter)
Projected from a reference pathway through KEGG orthologs, so not all of it need apply to this organism.

## Reactions
* 5-Carboxy-2-pentenoyl-CoA => (3S)-3-Hydroxyadipyl-CoA. 5-Carboxy-2-pentenoyl-CoA + H2O <=> (3S)-3-Hydroxyadipyl-CoA (R06942, EC 4.2.1.17). Catalysed by 3-hydroxyacyl-CoA dehydrogenase / enoyl-CoA hydratase / 3-hydroxybutyryl-CoA epimerase: RSKD131_0512.
* (3S)-3-Hydroxyadipyl-CoA => 3-Oxoadipyl-CoA. (3S)-3-Hydroxyadipyl-CoA + NAD+ <=> 3-Oxoadipyl-CoA + NADH + H+ (R06941, EC 1.1.1.35). Catalysed by 3-hydroxyacyl-CoA dehydrogenase / enoyl-CoA hydratase / 3-hydroxybutyryl-CoA epimerase: RSKD131_0512.
* Cyclohexane => Cyclohexanol. Cyclohexane + Oxygen + NADH + H+ <=> Cyclohexanol + NAD+ + H2O (R06945, EC 1.14.15.3). Catalysed by alkane 1-monooxygenase: RSKD131_2858.

Name of this pathway: Caprolactam degradation - Cereibacter sphaeroides KD131
KEGG pathway rsk00930
Class: Metabolism > Xenobiotics biodegradation and metabolism
